Organism: Salinivirga cyanobacteriivorans L21-Spi-D4, genome GCF_001443605.1 (Bacteroidota); 2 of 17 orthologous groups of one pathway present.

- Ycf3, Photosystem I assembly protein Ycf3, contains TPR repeats (COG5713): L21SP5_RS01575 (WP_057951569.1, 744 aa), L21SP5_RS05760 (WP_057952330.1, 832 aa)
- Ycf37, Photosystem I assembly protein Ycf37, contains TPR repeats (COG5714): L21SP5_RS05760 (WP_057952330.1, 832 aa), L21SP5_RS05805 (WP_057952339.1, 399 aa)
Not found in this genome: PsaA (COG5701), PsaB (COG5702), PsaC (COG5703), PsaD (COG5704), PsaE (COG5705), PsaF (COG5706), PsaI (COG5707), PsaJ (COG5708), PsaK (COG5709), PsaL (COG5710), PsaM (COG5711), Ycf4 (COG5712), Ycf33 (COG5715), LHCA5 (COG5743), PsaX (COG5745)

Pathway or system: Photosystem I.
